Pathway: Homologous recombination - Granulicella tundricola
KEGG pathway acm03440
Organism: Granulicella tundricola (Prokaryotes > Bacteria > Acidobacteriota > Granulicella)
Genes are placed on KEGG's reference pathway by orthology. The organism may not use every step.
Class: Genetic Information Processing > Replication and repair

[Genes]
  AciX9_1650: single-stranded-DNA-specific exonuclease RecJ [K07462; EC 3.1.-.-]
  AciX9_2658: single-strand binding protein [K03111]
  AciX9_3179: single-strand binding protein [K03111]
  AciX9_4435: single-strand binding protein [K03111]
  AciX9_2625: DNA repair protein RecO [K03584]
  AciX9_1925: recombination protein RecR [K06187]
  AciX9_2846: recA protein [K03553]
  AciX9_4395: RecA domain protein [K03553]
  AciX9_3756: Holliday junction DNA helicase RuvA [K03550]
  AciX9_3709: Holliday junction DNA helicase RuvB [K03551; EC 5.6.2.4]
  AciX9_2392: crossover junction endodeoxyribonuclease RuvC [K01159; EC 3.1.21.10]
  AciX9_0724: ATP-dependent DNA helicase RecG [K03655; EC 5.6.2.4]
  AciX9_2201: DNA polymerase III, alpha subunit [K02337; EC 2.7.7.7]
  AciX9_0003: DNA polymerase III, beta subunit [K02338; EC 2.7.7.7]
  AciX9_1923: DNA polymerase III, subunits gamma and tau [K02343; EC 2.7.7.7]
  AciX9_2680: DNA polymerase III, delta subunit [K02340; EC 2.7.7.7]
  AciX9_1490: DNA polymerase III, delta prime subunit [K02341; EC 2.7.7.7]
  AciX9_2595: primosomal protein N' [K04066; EC 5.6.2.4]
